One subsystem of EMBL GEMs Psychrobacter arcticus 273 4, a genome-scale metabolic model of Psychrobacter arcticus 273 4: 148 reactions and 14 genes.
The model file names no subsystems; reactions are grouped by the subsystem or pathway that their identifiers have in BiGG, VMH, KEGG or MetaCyc, so a group may be only a fragment of its pathway.

1. 2-acyl-glycerophospho-ethanolamine acyltransferase (n-C12:0)
   2-Acyl-sn-glycero-3-phosphoethanolamine (n-C12:0) + ATP + Dodecanoate (n-C12:0) → AMP + Phosphatidylethanolamine (didodecanoyl, n-C12:0) + Diphosphate  (cytosol)
   Genes: WP_011280776.1

2. 2-acyl-glycerophospho-ethanolamine acyltransferase (n-C14:0)
   2-Acyl-sn-glycero-3-phosphoethanolamine (n-C14:0) + ATP + Tetradecanoate (n-C14:0) → AMP + Phosphatidylethanolamine (ditetradecanoyl, n-C14:0) + Diphosphate  (cytosol)
   Genes: WP_011280776.1

3. 2-acyl-glycerophospho-ethanolamine acyltransferase (n-C14:1)
   2-Acyl-sn-glycero-3-phosphoethanolamine (n-C14:1) + ATP + Tetradecenoate (n-C14:1) → AMP + Phosphatidylethanolamine (ditetradec-7-enoyl, n-C14:1) + Diphosphate  (cytosol)
   Genes: WP_011280776.1

4. 2-acyl-glycerophospho-ethanolamine acyltransferase (n-C16:0), EC 2.3.1.40
   2-Acyl-sn-glycero-3-phosphoethanolamine (n-C16:0) + ATP + Hexadecanoate (n-C16:0) → AMP + Phosphatidylethanolamine (dihexadecanoyl, n-C16:0) + Diphosphate  (cytosol)
   Genes: WP_011280776.1

5. 2-acyl-glycerophospho-ethanolamine acyltransferase (n-C16:1)
   2-Acyl-sn-glycero-3-phosphoethanolamine (n-C16:1) + ATP + Hexadecenoate (n-C16:1) → AMP + Phosphatidylethanolamine (dihexadec-9enoyl, n-C16:1) + Diphosphate  (cytosol)
   Genes: WP_011280776.1

6. 2-acyl-glycerophospho-ethanolamine acyltransferase (n-C18:0), EC 2.3.1.40
   2-Acyl-sn-glycero-3-phosphoethanolamine (n-C18:0) + ATP + Octadecanoate (n-C18:0) → AMP + Phosphatidylethanolamine (dioctadecanoyl, n-C18:0) + Diphosphate  (cytosol)
   Genes: WP_011280776.1

7. 2-acyl-glycerophospho-ethanolamine acyltransferase (n-C18:1)
   2-Acyl-sn-glycero-3-phosphoethanolamine (n-C18:1) + ATP + Octadecenoate (n-C18:1) → AMP + Phosphatidylethanolamine (dioctadec-11-enoyl, n-C18:1) + Diphosphate  (cytosol)
   Genes: WP_011280776.1

8. 2-acyl-glycerophospho-glycerol acyltransferase (n-C12:0)
   2-Acyl-sn-glycero-3-phosphoglycerol (n-C12:0) + ATP + Dodecanoate (n-C12:0) → AMP + Phosphatidylglycerol (didodecanoyl, n-C12:0) + Diphosphate  (cytosol)
   Genes: WP_011280776.1

9. 2-acyl-glycerophospho-glycerol acyltransferase (n-C14:0)
   2-Acyl-sn-glycero-3-phosphoglycerol (n-C14:0) + ATP + Tetradecanoate (n-C14:0) → AMP + Phosphatidylglycerol (ditetradecanoyl, n-C14:0) + Diphosphate  (cytosol)
   Genes: WP_011280776.1

10. 2-acyl-glycerophospho-glycerol acyltransferase (n-C14:1)
   2-Acyl-sn-glycero-3-phosphoglycerol (n-C14:1) + ATP + Tetradecenoate (n-C14:1) → AMP + Phosphatidylglycerol (ditetradec-7-enoyl, n-C14:1) + Diphosphate  (cytosol)
   Genes: WP_011280776.1

11. 2-acyl-glycerophospho-glycerol acyltransferase (n-C16:0)
   2-Acyl-sn-glycero-3-phosphoglycerol (n-C16:0) + ATP + Hexadecanoate (n-C16:0) → AMP + Phosphatidylglycerol (dihexadecanoyl, n-C16:0) + Diphosphate  (cytosol)
   Genes: WP_011280776.1

12. 2-acyl-glycerophospho-glycerol acyltransferase (n-C16:1)
   2-Acyl-sn-glycero-3-phosphoglycerol (n-C16:1) + ATP + Hexadecenoate (n-C16:1) → AMP + Phosphatidylglycerol (dihexadec-9-enoyl, n-C16:1) + Diphosphate  (cytosol)
   Genes: WP_011280776.1

13. 2-acyl-glycerophospho-glycerol acyltransferase (n-C18:0)
   2-Acyl-sn-glycero-3-phosphoglycerol (n-C18:0) + ATP + Octadecanoate (n-C18:0) → AMP + Phosphatidylglycerol (dioctadecanoyl, n-C18:0) + Diphosphate  (cytosol)
   Genes: WP_011280776.1

14. 2-acyl-glycerophospho-glycerol acyltransferase (n-C18:1)
   2-Acyl-sn-glycero-3-phosphoglycerol (n-C18:1) + ATP + Octadecenoate (n-C18:1) → AMP + Phosphatidylglycerol (dioctadec-11-enoyl, n-C18:1) + Diphosphate  (cytosol)
   Genes: WP_011280776.1

15. Diacylglycerol kinase (n-C14:1)
   1,2-Diacyl-sn-glycerol (ditetradec-7-enoyl, n-C14:1) + ATP → ADP + H+ + 1,2-ditetradec-7-enoyl-sn-glycerol 3-phosphate  (cytosol)
   Genes: WP_011280437.1

16. CDP-diacylglycerol synthetase (n-C14:1), EC 2.7.7.41
   CTP + H+ + 1,2-ditetradec-7-enoyl-sn-glycerol 3-phosphate → CDP-1,2-ditetradec-7-enoylglycerol + Diphosphate  (cytosol)
   Genes: WP_011280797.1

17. Phosphatidylglycerol synthase (n-C14:1)
   CDP-1,2-ditetradec-7-enoylglycerol + Glycerol 3-phosphate → CMP + H+ + Phosphatidylglycerophosphate (ditetradec-7-enoyl, n-C14:1)  (cytosol)

18. Phosphatidylglycerol phosphate phosphatase (n-C14:1)
   H2O + Phosphatidylglycerophosphate (ditetradec-7-enoyl, n-C14:1) → Phosphatidylglycerol (ditetradec-7-enoyl, n-C14:1) + Phosphate  (cytosol)
   Genes: WP_011281326.1

19. Phosphatidylserine syntase (n-C14:1)
   CDP-1,2-ditetradec-7-enoylglycerol + L-Serine → CMP + H+ + Phosphatidylserine (ditetradec-7-enoyl, n-C14:1)  (cytosol)

20. Phosphatidylserine decarboxylase (n-C14:1)
   H+ + Phosphatidylserine (ditetradec-7-enoyl, n-C14:1) → CO2 + Phosphatidylethanolamine (ditetradec-7-enoyl, n-C14:1)  (cytosol)
   Genes: WP_011281182.1

21. Diacylglycerol kinase (n-C16:0), EC 2.7.1.107
   1,2-Diacyl-sn-glycerol (dihexadecanoyl, n-C16:0) + ATP → ADP + H+ + 1,2-dihexadecanoyl-sn-glycerol 3-phosphate  (cytosol)
   Genes: WP_011280437.1

22. CDP-diacylglycerol synthetase (n-C16:0), EC 2.7.7.41
   CTP + H+ + 1,2-dihexadecanoyl-sn-glycerol 3-phosphate → CDP-1,2-dihexadecanoylglycerol + Diphosphate  (cytosol)
   Genes: WP_011280797.1

23. CDPPT160
   CDP-1,2-dihexadecanoylglycerol + Myo-Inositol → CMP + H+ + Phosphatidyl 1D myo inositol  (cytosol)

24. Phosphatidylglycerol synthase (n-C16:0), EC 2.7.8.5
   CDP-1,2-dihexadecanoylglycerol + Glycerol 3-phosphate → CMP + H+ + Phosphatidylglycerophosphate (dihexadecanoyl, n-C16:0)  (cytosol)
   Genes: WP_011279497.1

25. Phosphatidylglycerol phosphate phosphatase (n-C16:0), EC 3.1.3.27
   H2O + Phosphatidylglycerophosphate (dihexadecanoyl, n-C16:0) → Phosphatidylglycerol (dihexadecanoyl, n-C16:0) + Phosphate  (cytosol)
   Genes: WP_011281326.1

26. Phosphatidylserine syntase (n-C16:0), EC 2.7.8.8
   CDP-1,2-dihexadecanoylglycerol + L-Serine → CMP + H+ + Phosphatidylserine (dihexadecanoyl, n-C16:0)  (cytosol)
   Genes: WP_011279854.1

27. Phosphatidylserine decarboxylase (n-C16:0), EC 4.1.1.65
   H+ + Phosphatidylserine (dihexadecanoyl, n-C16:0) → CO2 + Phosphatidylethanolamine (dihexadecanoyl, n-C16:0)  (cytosol)
   Genes: WP_011281182.1

28. Glycerophosphodiester phosphodiesterase (Glycerophosphoglycerol), EC 3.1.4.46
   Glycerophosphoglycerol + H2O → Glycerol + Glycerol 3-phosphate + H+  (cytosol)
   Genes: WP_011280633.1

29. Glycerol-3-phosphate acyltransferase (C12:0), EC 2.3.1.15
   Dodecanoyl-ACP (n-C12:0ACP) + Glycerol 3-phosphate → 1-dodecanoyl-sn-glycerol 3-phosphate + Acyl carrier protein  (cytosol)
   Genes: WP_011279447.1

30. 1-tetradecanoyl-sn-glycerol 3-phosphate O-acyltransferase (n-C12:0), EC 2.3.1.51
   1-dodecanoyl-sn-glycerol 3-phosphate + Dodecanoyl-ACP (n-C12:0ACP) → Acyl carrier protein + 1,2-didodecanoyl-sn-glycerol 3-phosphate  (cytosol)

31. CDP-diacylglycerol synthetase (n-C12:0), EC 2.7.7.41
   CTP + H+ + 1,2-didodecanoyl-sn-glycerol 3-phosphate → CDP-1,2-didodecanoylglycerol + Diphosphate  (cytosol)
   Genes: WP_011280797.1

32. Phosphatidylglycerol synthase (n-C12:0), EC 2.7.8.5
   CDP-1,2-didodecanoylglycerol + Glycerol 3-phosphate → CMP + H+ + Phosphatidylglycerophosphate (didodecanoyl, n-C12:0)  (cytosol)
   Genes: WP_011279497.1

33. Phosphatidylglycerol phosphate phosphatase (n-C14:0), EC 3.1.3.27
   H2O + Phosphatidylglycerophosphate (didodecanoyl, n-C12:0) → Phosphatidylglycerol (didodecanoyl, n-C12:0) + Phosphate  (cytosol)
   Genes: WP_011281326.1

34. Phosphatidylserine syntase (n-C12:0), EC 2.7.8.8
   CDP-1,2-didodecanoylglycerol + L-Serine → CMP + H+ + Phosphatidylserine (didodecanoyl, n-C12:0)  (cytosol)
   Genes: WP_011279854.1

35. Phosphatidylserine decarboxylase (n-C12:0), EC 4.1.1.65
   H+ + Phosphatidylserine (didodecanoyl, n-C12:0) → CO2 + Phosphatidylethanolamine (didodecanoyl, n-C12:0)  (cytosol)
   Genes: WP_011281182.1

36. Phosphatidate phosphatase (n-C12:0)
   H2O + 1,2-didodecanoyl-sn-glycerol 3-phosphate → 1,2-Diacyl-sn-glycerol (didodecanoyl, n-C12:0) + Phosphate  (cytosol)

37. Diacylglycerol kinase (n-C12:0)
   1,2-Diacyl-sn-glycerol (didodecanoyl, n-C12:0) + ATP → ADP + H+ + 1,2-didodecanoyl-sn-glycerol 3-phosphate  (cytosol)
   Genes: WP_011280437.1

38. Glycerol-3-phosphate acyltransferase (C14:0), EC 2.3.1.15
   Glycerol 3-phosphate + Myristoyl-ACP (n-C14:0ACP) → 1-tetradecanoyl-sn-glycerol 3-phosphate + Acyl carrier protein  (cytosol)

39. 1-tetradecanoyl-sn-glycerol 3-phosphate O-acyltransferase (n-C14:0), EC 2.3.1.51
   1-tetradecanoyl-sn-glycerol 3-phosphate + Myristoyl-ACP (n-C14:0ACP) → Acyl carrier protein + 1,2-ditetradecanoyl-sn-glycerol 3-phosphate  (cytosol)

40. CDP-diacylglycerol synthetase (n-C14:0), EC 2.7.7.41
   CTP + H+ + 1,2-ditetradecanoyl-sn-glycerol 3-phosphate → CDP-1,2-ditetradecanoylglycerol + Diphosphate  (cytosol)
   Genes: WP_011280797.1

41. Phosphatidylglycerol synthase (n-C14:0)
   CDP-1,2-ditetradecanoylglycerol + Glycerol 3-phosphate → CMP + H+ + Phosphatidylglycerophosphate (ditetradecanoyl, n-C14:0)  (cytosol)

42. Phosphatidylglycerol phosphate phosphatase (n-C14:0)
   H2O + Phosphatidylglycerophosphate (ditetradecanoyl, n-C14:0) → Phosphatidylglycerol (ditetradecanoyl, n-C14:0) + Phosphate  (cytosol)
   Genes: WP_011281326.1

43. Phosphatidylserine syntase (n-C14:0)
   CDP-1,2-ditetradecanoylglycerol + L-Serine → CMP + H+ + Phosphatidylserine (ditetradecanoyl, n-C14:0)  (cytosol)

44. Phosphatidylserine decarboxylase (n-C14:0)
   H+ + Phosphatidylserine (ditetradecanoyl, n-C14:0) → CO2 + Phosphatidylethanolamine (ditetradecanoyl, n-C14:0)  (cytosol)
   Genes: WP_011281182.1

45. Phosphatidate phosphatase (n-C14:0)
   H2O + 1,2-ditetradecanoyl-sn-glycerol 3-phosphate → 1,2-Diacyl-sn-glycerol (ditetradecanoyl, n-C14:0) + Phosphate  (cytosol)

46. Diacylglycerol kinase (n-C14:0)
   1,2-Diacyl-sn-glycerol (ditetradecanoyl, n-C14:0) + ATP → ADP + H+ + 1,2-ditetradecanoyl-sn-glycerol 3-phosphate  (cytosol)
   Genes: WP_011280437.1

47. Glycerol-3-phosphate acyltransferase (C14:1), EC 2.3.1.15
   Glycerol 3-phosphate + Cis-tetradec-7-enoyl-[acyl-carrier protein] (n-C14:1) → 1-tetradec-7-enoyl-sn-glycerol 3-phosphate + Acyl carrier protein  (cytosol)

48. 1-tetradec-7-enoyl-sn-glycerol 3-phosphate O-acyltransferase (n-C14:1), EC 2.3.1.51
   1-tetradec-7-enoyl-sn-glycerol 3-phosphate + Cis-tetradec-7-enoyl-[acyl-carrier protein] (n-C14:1) → Acyl carrier protein + 1,2-ditetradec-7-enoyl-sn-glycerol 3-phosphate  (cytosol)

49. Glycerol-3-phosphate acyltransferase (C16:0), EC 2.3.1.15
   Glycerol 3-phosphate + Palmitoyl-ACP (n-C16:0ACP) → 1-hexadecanoyl-sn-glycerol 3-phosphate + Acyl carrier protein  (cytosol)
   Genes: WP_011279447.1

50. 1-hexadecanoyl-sn-glycerol 3-phosphate O-acyltransferase (n-C16:0), EC 2.3.1.51
   1-hexadecanoyl-sn-glycerol 3-phosphate + Palmitoyl-ACP (n-C16:0ACP) → Acyl carrier protein + 1,2-dihexadecanoyl-sn-glycerol 3-phosphate  (cytosol)
   Genes: WP_011281346.1

51. Glycerol-3-phosphate acyltransferase (C16:1), EC 2.3.1.15
   Glycerol 3-phosphate + Cis-hexadec-9-enoyl-[acyl-carrier protein] (n-C16:1) → 1-hexadec-9-enoyl-sn-glycerol 3-phosphate + Acyl carrier protein  (cytosol)
   Genes: WP_011279447.1

52. 1-hexadec-7-enoyl-sn-glycerol 3-phosphate O-acyltransferase (n-C16:1), EC 2.3.1.51
   1-hexadec-9-enoyl-sn-glycerol 3-phosphate + Cis-hexadec-9-enoyl-[acyl-carrier protein] (n-C16:1) → Acyl carrier protein + 1,2-dihexadec-9-enoyl-sn-glycerol 3-phosphate  (cytosol)

53. CDP-diacylglycerol synthetase (n-C16:1), EC 2.7.7.41
   CTP + H+ + 1,2-dihexadec-9-enoyl-sn-glycerol 3-phosphate → CDP-1,2-dihexadec-9-enoylglycerol + Diphosphate  (cytosol)
   Genes: WP_011280797.1

54. Phosphatidylglycerol synthase (n-C16:1), EC 2.7.8.5
   CDP-1,2-dihexadec-9-enoylglycerol + Glycerol 3-phosphate → CMP + H+ + Phosphatidylglycerophosphate (dihexadec-9-enoyl, n-C16:1)  (cytosol)
   Genes: WP_011279497.1

55. Phosphatidylglycerol phosphate phosphatase (n-C16:1), EC 3.1.3.27
   H2O + Phosphatidylglycerophosphate (dihexadec-9-enoyl, n-C16:1) → Phosphatidylglycerol (dihexadec-9-enoyl, n-C16:1) + Phosphate  (cytosol)
   Genes: WP_011281326.1

56. Phosphatidylserine syntase (n-C16:1), EC 2.7.8.8
   CDP-1,2-dihexadec-9-enoylglycerol + L-Serine → CMP + H+ + Phosphatidylserine (dihexadec-9-enoyl, n-C16:1)  (cytosol)
   Genes: WP_011279854.1

57. Phosphatidylserine decarboxylase (n-C16:1), EC 4.1.1.65
   H+ + Phosphatidylserine (dihexadec-9-enoyl, n-C16:1) → CO2 + Phosphatidylethanolamine (dihexadec-9enoyl, n-C16:1)  (cytosol)
   Genes: WP_011281182.1

58. Glycerol-3-phosphate acyltransferase (C18:0), EC 2.3.1.15
   Glycerol 3-phosphate + Octadecanoyl-ACP (n-C18:0ACP) → 1-octadecanoyl-sn-glycerol 3-phosphate + Acyl carrier protein  (cytosol)
   Genes: WP_011279447.1

59. 1-octadecanoyl-sn-glycerol 3-phosphate O-acyltransferase (n-C18:0), EC 2.3.1.51
   1-octadecanoyl-sn-glycerol 3-phosphate + Octadecanoyl-ACP (n-C18:0ACP) → Acyl carrier protein + 1,2-dioctadecanoyl-sn-glycerol 3-phosphate  (cytosol)

60. CDP-diacylglycerol synthetase (n-C18:0), EC 2.7.7.41
   CTP + H+ + 1,2-dioctadecanoyl-sn-glycerol 3-phosphate → CDP-1,2-dioctadecanoylglycerol + Diphosphate  (cytosol)
   Genes: WP_011280797.1

61. Phosphatidylglycerol synthase (n-C18:0), EC 2.7.8.5
   CDP-1,2-dioctadecanoylglycerol + Glycerol 3-phosphate → CMP + H+ + Phosphatidylglycerophosphate (dioctadecanoyl, n-C18:0)  (cytosol)
   Genes: WP_011279497.1

62. Phosphatidylglycerol phosphate phosphatase (n-C18:0), EC 3.1.3.27
   H2O + Phosphatidylglycerophosphate (dioctadecanoyl, n-C18:0) → Phosphatidylglycerol (dioctadecanoyl, n-C18:0) + Phosphate  (cytosol)
   Genes: WP_011281326.1

63. Phosphatidylserine syntase (n-C18:0), EC 2.7.8.8
   CDP-1,2-dioctadecanoylglycerol + L-Serine → CMP + H+ + Phosphatidylserine (dioctadecanoyl, n-C18:0)  (cytosol)
   Genes: WP_011279854.1

64. Phosphatidylserine decarboxylase (n-C18:0), EC 4.1.1.65
   H+ + Phosphatidylserine (dioctadecanoyl, n-C18:0) → CO2 + Phosphatidylethanolamine (dioctadecanoyl, n-C18:0)  (cytosol)
   Genes: WP_011281182.1

65. Phosphatidate phosphatase (n-C18:0)
   H2O + 1,2-dioctadecanoyl-sn-glycerol 3-phosphate → 1,2-Diacyl-sn-glycerol (dioctadecanoyl, n-C18:0) + Phosphate  (cytosol)

66. Diacylglycerol kinase (n-C18:0)
   1,2-Diacyl-sn-glycerol (dioctadecanoyl, n-C18:0) + ATP → ADP + H+ + 1,2-dioctadecanoyl-sn-glycerol 3-phosphate  (cytosol)
   Genes: WP_011280437.1

67. Glycerol-3-phosphate acyltransferase (C18:1), EC 2.3.1.15
   Glycerol 3-phosphate + Cis-octadec-11-enoyl-[acyl-carrier protein] (n-C18:1) → 1-octadec-11-enoyl-sn-glycerol 3-phosphate + Acyl carrier protein  (cytosol)
   Genes: WP_011279447.1

68. 1-octadec-7-enoyl-sn-glycerol 3-phosphate O-acyltransferase (n-C18:1), EC 2.3.1.51
   1-octadec-11-enoyl-sn-glycerol 3-phosphate + Cis-octadec-11-enoyl-[acyl-carrier protein] (n-C18:1) → Acyl carrier protein + 1,2-dioctadec-11-enoyl-sn-glycerol 3-phosphate  (cytosol)

69. CDP-diacylglycerol synthetase (n-C18:1), EC 2.7.7.41
   CTP + H+ + 1,2-dioctadec-11-enoyl-sn-glycerol 3-phosphate → CDP-1,2-dioctadec-11-enoylglycerol + Diphosphate  (cytosol)
   Genes: WP_011280797.1

70. Phosphatidylglycerol synthase (n-C18:1), EC 2.7.8.5
   CDP-1,2-dioctadec-11-enoylglycerol + Glycerol 3-phosphate → CMP + H+ + Phosphatidylglycerophosphate (dioctadec-11-enoyl, n-C18:1)  (cytosol)
   Genes: WP_011279497.1

71. Phosphatidylglycerol phosphate phosphatase (n-C18:1), EC 3.1.3.27
   H2O + Phosphatidylglycerophosphate (dioctadec-11-enoyl, n-C18:1) → Phosphatidylglycerol (dioctadec-11-enoyl, n-C18:1) + Phosphate  (cytosol)
   Genes: WP_011281326.1

72. Phosphatidylserine syntase (n-C18:1), EC 2.7.8.8
   CDP-1,2-dioctadec-11-enoylglycerol + L-Serine → CMP + H+ + Phosphatidylserine (dioctadec-11-enoyl, n-C18:1)  (cytosol)
   Genes: WP_011279854.1

73. Phosphatidylserine decarboxylase (n-C18:1), EC 4.1.1.65
   H+ + Phosphatidylserine (dioctadec-11-enoyl, n-C18:1) → CO2 + Phosphatidylethanolamine (dioctadec-11-enoyl, n-C18:1)  (cytosol)
   Genes: WP_011281182.1

74. Phosphatidylglycerol phosphate phosphatase (periplasm, n-C14:0), EC 3.1.3.27
   H2O + Phosphatidylglycerophosphate (didodecanoyl, n-C12:0) → Phosphatidylglycerol (didodecanoyl, n-C12:0) + Phosphate  (periplasm)
   Genes: WP_011281326.1

75. Cardiolipin synthase (periplasmic, n-C12:0)
   2 Phosphatidylglycerol (didodecanoyl, n-C12:0) ⇌ Cardiolipin (tetradodecanoyl, n-C12:0) + Glycerol  (periplasm)
   Genes: WP_011280071.1 or WP_011281303.1

76. Cardiolipin hydrolase (periplasm, n-C12:0)
   Cardiolipin (tetradodecanoyl, n-C12:0) + H2O → H+ + 1,2-didodecanoyl-sn-glycerol 3-phosphate + Phosphatidylglycerol (didodecanoyl, n-C12:0)  (periplasm)

77. Phospholipase A2 (phosphatidate, n-C12:0) (periplasm), EC 3.1.1.4
   H2O + 1,2-didodecanoyl-sn-glycerol 3-phosphate → 1-dodecanoyl-sn-glycerol 3-phosphate + Dodecanoate (n-C12:0) + H+  (periplasm)
   Genes: WP_011279540.1

78. Lysophospholipase L1 (2-acylglycerophosphotidate, n-C12:0) (periplasm), EC 3.1.1.5
   1-dodecanoyl-sn-glycerol 3-phosphate + H2O → Dodecanoate (n-C12:0) + Glycerol 3-phosphate + H+  (periplasm)
   Genes: WP_011281366.1

79. Phospholipase A1 (phosphatidylglycerol, n-C12:0) (periplasm)
   H2O + Phosphatidylglycerol (didodecanoyl, n-C12:0) → 2-Acyl-sn-glycero-3-phosphoglycerol (n-C12:0) + Dodecanoate (n-C12:0) + H+  (periplasm)
   Genes: WP_011279540.1

80. Phospholipase A2 (phosphatidylglycerol, n-C12:0) (periplasm)
   H2O + Phosphatidylglycerol (didodecanoyl, n-C12:0) → 1-Acyl-sn-glycero-3-phosphoglycerol (n-C12:0) + Dodecanoate (n-C12:0) + H+  (periplasm)
   Genes: WP_011279540.1

81. Lysophospholipase L1 (2-acylglycerophosphoglycerol, n-C12:0) (periplasm)
   1-Acyl-sn-glycero-3-phosphoglycerol (n-C12:0) + H2O → Dodecanoate (n-C12:0) + Glycerophosphoglycerol + H+  (periplasm)
   Genes: WP_011281366.1

82. Cardiolipin synthase (periplasmic, n-C14:0)
   2 Phosphatidylglycerol (ditetradecanoyl, n-C14:0) ⇌ Cardiolipin (tetratetradecanoyl, n-C14:0) + Glycerol  (periplasm)
   Genes: WP_011280071.1 or WP_011281303.1

83. Cardiolipin hydrolase (periplasm, n-C14:0)
   Cardiolipin (tetratetradecanoyl, n-C14:0) + H2O → H+ + 1,2-ditetradecanoyl-sn-glycerol 3-phosphate + Phosphatidylglycerol (ditetradecanoyl, n-C14:0)  (periplasm)

84. Phospholipase A2 (phosphatidate, n-C14:0) (periplasm), EC 3.1.1.4
   H2O + 1,2-ditetradecanoyl-sn-glycerol 3-phosphate → 1-tetradecanoyl-sn-glycerol 3-phosphate + H+ + Tetradecanoate (n-C14:0)  (periplasm)
   Genes: WP_011279540.1

85. Lysophospholipase L1 (2-acylglycerophosphotidate, n-C14:0) (periplasm), EC 3.1.1.5
   1-tetradecanoyl-sn-glycerol 3-phosphate + H2O → Glycerol 3-phosphate + H+ + Tetradecanoate (n-C14:0)  (periplasm)
   Genes: WP_011281366.1

86. Phospholipase A1 (phosphatidylglycerol, n-C14:0) (periplasm)
   H2O + Phosphatidylglycerol (ditetradecanoyl, n-C14:0) → 2-Acyl-sn-glycero-3-phosphoglycerol (n-C14:0) + H+ + Tetradecanoate (n-C14:0)  (periplasm)
   Genes: WP_011279540.1

87. Cardiolipin synthase (periplasmic, n-C14:1)
   2 Phosphatidylglycerol (ditetradec-7-enoyl, n-C14:1) ⇌ Cardiolipin (tetratetradec-7-enoyl, n-C14:1) + Glycerol  (periplasm)
   Genes: WP_011280071.1 or WP_011281303.1

88. Cardiolipin hydrolase (periplasm, n-C14:1)
   Cardiolipin (tetratetradec-7-enoyl, n-C14:1) + H2O → H+ + 1,2-ditetradec-7-enoyl-sn-glycerol 3-phosphate + Phosphatidylglycerol (ditetradec-7-enoyl, n-C14:1)  (periplasm)

89. Phosphatidate phosphatase (periplasmic, n-C14:1)
   H2O + 1,2-ditetradec-7-enoyl-sn-glycerol 3-phosphate → 1,2-Diacyl-sn-glycerol (ditetradec-7-enoyl, n-C14:1) + Phosphate  (periplasm)

90. Phospholipase A2 (phosphatidate, n-C14:1) (periplasm), EC 3.1.1.4
   H2O + 1,2-ditetradec-7-enoyl-sn-glycerol 3-phosphate → 1-tetradec-7-enoyl-sn-glycerol 3-phosphate + H+ + Tetradecenoate (n-C14:1)  (periplasm)
   Genes: WP_011279540.1

91. Lysophospholipase L1 (2-acylglycerophosphotidate, n-C14:1) (periplasm), EC 3.1.1.5
   1-tetradec-7-enoyl-sn-glycerol 3-phosphate + H2O → Glycerol 3-phosphate + H+ + Tetradecenoate (n-C14:1)  (periplasm)
   Genes: WP_011281366.1

92. Phospholipase A1 (phosphatidylglycerol, n-C14:1) (periplasm)
   H2O + Phosphatidylglycerol (ditetradec-7-enoyl, n-C14:1) → 2-Acyl-sn-glycero-3-phosphoglycerol (n-C14:1) + H+ + Tetradecenoate (n-C14:1)  (periplasm)
   Genes: WP_011279540.1

93. Phospholipase A2 (phosphatidylglycerol, n-C14:1) (periplasm)
   H2O + Phosphatidylglycerol (ditetradec-7-enoyl, n-C14:1) → 1-Acyl-sn-glycero-3-phosphoglycerol (n-C14:1) + H+ + Tetradecenoate (n-C14:1)  (periplasm)
   Genes: WP_011279540.1

94. Lysophospholipase L1 (2-acylglycerophosphoglycerol, n-C14:1) (periplasm)
   1-Acyl-sn-glycero-3-phosphoglycerol (n-C14:1) + H2O → Glycerophosphoglycerol + H+ + Tetradecenoate (n-C14:1)  (periplasm)
   Genes: WP_011281366.1

95. Cardiolipin synthase (periplasmic, n-C16:0)
   2 Phosphatidylglycerol (dihexadecanoyl, n-C16:0) ⇌ Cardiolipin (tetrahexadecanoyl, n-C16:0) + Glycerol  (periplasm)
   Genes: WP_011280071.1 or WP_011281303.1

96. Cardiolipin hydrolase (periplasm, n-C16:0)
   Cardiolipin (tetrahexadecanoyl, n-C16:0) + H2O → H+ + 1,2-dihexadecanoyl-sn-glycerol 3-phosphate + Phosphatidylglycerol (dihexadecanoyl, n-C16:0)  (periplasm)

97. Phospholipase A2 (phosphatidate, n-C16:0) (periplasm), EC 3.1.1.4
   H2O + 1,2-dihexadecanoyl-sn-glycerol 3-phosphate → 1-hexadecanoyl-sn-glycerol 3-phosphate + H+ + Hexadecanoate (n-C16:0)  (periplasm)
   Genes: WP_011279540.1

98. Lysophospholipase L1 (2-acylglycerophosphotidate, n-C16:0) (periplasm), EC 3.1.1.5
   1-hexadecanoyl-sn-glycerol 3-phosphate + H2O → Glycerol 3-phosphate + H+ + Hexadecanoate (n-C16:0)  (periplasm)
   Genes: WP_011281366.1

99. Phospholipase A1 (phosphatidylglycerol, n-C16:0) (periplasm)
   H2O + Phosphatidylglycerol (dihexadecanoyl, n-C16:0) → 2-Acyl-sn-glycero-3-phosphoglycerol (n-C16:0) + H+ + Hexadecanoate (n-C16:0)  (periplasm)
   Genes: WP_011279540.1

100. Phospholipase A2 (phosphatidylglycerol, n-C16:0) (periplasm)
   H2O + Phosphatidylglycerol (dihexadecanoyl, n-C16:0) → 1-Acyl-sn-glycero-3-phosphoglycerol (n-C16:0) + H+ + Hexadecanoate (n-C16:0)  (periplasm)
   Genes: WP_011279540.1

101. Lysophospholipase L1 (2-acylglycerophosphoglycerol, n-C16:0) (periplasm)
   1-Acyl-sn-glycero-3-phosphoglycerol (n-C16:0) + H2O → Glycerophosphoglycerol + H+ + Hexadecanoate (n-C16:0)  (periplasm)
   Genes: WP_011281366.1

102. Cardiolipin synthase (periplasmic, n-C16:1)
   2 Phosphatidylglycerol (dihexadec-9-enoyl, n-C16:1) ⇌ Cardiolipin (tetrahexadec-9-enoyl, n-C16:1) + Glycerol  (periplasm)
   Genes: WP_011280071.1 or WP_011281303.1

103. Cardiolipin hydrolase (periplasm, n-C16:1)
   Cardiolipin (tetrahexadec-9-enoyl, n-C16:1) + H2O → H+ + 1,2-dihexadec-9-enoyl-sn-glycerol 3-phosphate + Phosphatidylglycerol (dihexadec-9-enoyl, n-C16:1)  (periplasm)

104. Phospholipase A2 (phosphatidate, n-C16:1) (periplasm)
   H2O + 1,2-dihexadec-9-enoyl-sn-glycerol 3-phosphate → 1-hexadec-9-enoyl-sn-glycerol 3-phosphate + H+ + Hexadecenoate (n-C16:1)  (periplasm)
   Genes: WP_011279540.1

105. Lysophospholipase L1 (2-acylglycerophosphotidate, n-C16:1) (periplasm)
   1-hexadec-9-enoyl-sn-glycerol 3-phosphate + H2O → Glycerol 3-phosphate + H+ + Hexadecenoate (n-C16:1)  (periplasm)
   Genes: WP_011281366.1

106. Phospholipase A1 (phosphatidylglycerol, n-C16:1) (periplasm)
   H2O + Phosphatidylglycerol (dihexadec-9-enoyl, n-C16:1) → 2-Acyl-sn-glycero-3-phosphoglycerol (n-C16:1) + H+ + Hexadecenoate (n-C16:1)  (periplasm)
   Genes: WP_011279540.1

107. Phospholipase A2 (phosphatidylglycerol, n-C16:1) (periplasm)
   H2O + Phosphatidylglycerol (dihexadec-9-enoyl, n-C16:1) → 1-Acyl-sn-glycero-3-phosphoglycerol (n-C16:1) + H+ + Hexadecenoate (n-C16:1)  (periplasm)
   Genes: WP_011279540.1

108. Lysophospholipase L1 (2-acylglycerophosphoglycerol, n-C16:1) (periplasm)
   1-Acyl-sn-glycero-3-phosphoglycerol (n-C16:1) + H2O → Glycerophosphoglycerol + H+ + Hexadecenoate (n-C16:1)  (periplasm)
   Genes: WP_011281366.1

109. Cardiolipin synthase (periplasmic, n-C18:0)
   2 Phosphatidylglycerol (dioctadecanoyl, n-C18:0) ⇌ Cardiolipin (tetraoctadecanoyl, n-C18:0) + Glycerol  (periplasm)
   Genes: WP_011280071.1 or WP_011281303.1

110. Cardiolipin hydrolase (periplasm, n-C18:0)
   Cardiolipin (tetraoctadecanoyl, n-C18:0) + H2O → H+ + 1,2-dioctadecanoyl-sn-glycerol 3-phosphate + Phosphatidylglycerol (dioctadecanoyl, n-C18:0)  (periplasm)

111. Phospholipase A2 (phosphatidate, n-C18:0) (periplasm), EC 3.1.1.4
   H2O + 1,2-dioctadecanoyl-sn-glycerol 3-phosphate → 1-octadecanoyl-sn-glycerol 3-phosphate + H+ + Octadecanoate (n-C18:0)  (periplasm)
   Genes: WP_011279540.1

112. Lysophospholipase L1 (2-acylglycerophosphotidate, n-C18:0) (periplasm), EC 3.1.1.5
   1-octadecanoyl-sn-glycerol 3-phosphate + H2O → Glycerol 3-phosphate + H+ + Octadecanoate (n-C18:0)  (periplasm)
   Genes: WP_011281366.1

113. Phospholipase A1 (phosphatidylglycerol, n-C18:0) (periplasm)
   H2O + Phosphatidylglycerol (dioctadecanoyl, n-C18:0) → 2-Acyl-sn-glycero-3-phosphoglycerol (n-C18:0) + H+ + Octadecanoate (n-C18:0)  (periplasm)
   Genes: WP_011279540.1

114. Phospholipase A2 (phosphatidylglycerol, n-C18:0) (periplasm)
   H2O + Phosphatidylglycerol (dioctadecanoyl, n-C18:0) → 1-Acyl-sn-glycero-3-phosphoglycerol (n-C18:0) + H+ + Octadecanoate (n-C18:0)  (periplasm)
   Genes: WP_011279540.1

115. Lysophospholipase L1 (2-acylglycerophosphoglycerol, n-C18:0) (periplasm)
   1-Acyl-sn-glycero-3-phosphoglycerol (n-C18:0) + H2O → Glycerophosphoglycerol + H+ + Octadecanoate (n-C18:0)  (periplasm)
   Genes: WP_011281366.1

116. Cardiolipin synthase (periplasmic, n-C18:1)
   2 Phosphatidylglycerol (dioctadec-11-enoyl, n-C18:1) ⇌ Cardiolipin (tetraoctadec-11-enoyl, n-C18:1) + Glycerol  (periplasm)
   Genes: WP_011280071.1 or WP_011281303.1

117. Cardiolipin hydrolase (periplasm, n-C18:1)
   Cardiolipin (tetraoctadec-11-enoyl, n-C18:1) + H2O → H+ + 1,2-dioctadec-11-enoyl-sn-glycerol 3-phosphate + Phosphatidylglycerol (dioctadec-11-enoyl, n-C18:1)  (periplasm)

118. Phospholipase A2 (phosphatidate, n-C18:1) (periplasm)
   H2O + 1,2-dioctadec-11-enoyl-sn-glycerol 3-phosphate → 1-octadec-11-enoyl-sn-glycerol 3-phosphate + H+ + Octadecenoate (n-C18:1)  (periplasm)
   Genes: WP_011279540.1

119. Lysophospholipase L1 (2-acylglycerophosphotidate, n-C18:1) (periplasm)
   1-octadec-11-enoyl-sn-glycerol 3-phosphate + H2O → Glycerol 3-phosphate + H+ + Octadecenoate (n-C18:1)  (periplasm)
   Genes: WP_011281366.1

120. Phospholipase A1 (phosphatidylglycerol, n-C18:1) (periplasm)
   H2O + Phosphatidylglycerol (dioctadec-11-enoyl, n-C18:1) → 2-Acyl-sn-glycero-3-phosphoglycerol (n-C18:1) + H+ + Octadecenoate (n-C18:1)  (periplasm)
   Genes: WP_011279540.1

121. Phospholipase A2 (phosphatidylglycerol, n-C18:1) (periplasm)
   H2O + Phosphatidylglycerol (dioctadec-11-enoyl, n-C18:1) → 1-Acyl-sn-glycero-3-phosphoglycerol (n-C18:1) + H+ + Octadecenoate (n-C18:1)  (periplasm)
   Genes: WP_011279540.1

122. Lysophospholipase L1 (2-acylglycerophosphoglycerol, n-C18:1) (periplasm)
   1-Acyl-sn-glycero-3-phosphoglycerol (n-C18:1) + H2O → Glycerophosphoglycerol + H+ + Octadecenoate (n-C18:1)  (periplasm)
   Genes: WP_011281366.1

123. Phosphatidylglycerol phosphate phosphatase (periplasm, n-C14:0)
   H2O + Phosphatidylglycerophosphate (ditetradecanoyl, n-C14:0) → Phosphatidylglycerol (ditetradecanoyl, n-C14:0) + Phosphate  (periplasm)
   Genes: WP_011281326.1

124. Phosphatidylglycerol phosphate phosphatase (periplasm, n-C14:1)
   H2O + Phosphatidylglycerophosphate (ditetradec-7-enoyl, n-C14:1) → Phosphatidylglycerol (ditetradec-7-enoyl, n-C14:1) + Phosphate  (periplasm)
   Genes: WP_011281326.1

125. Phosphatidylglycerol phosphate phosphatase (periplasm, n-C16:0), EC 3.1.3.27
   H2O + Phosphatidylglycerophosphate (dihexadecanoyl, n-C16:0) → Phosphatidylglycerol (dihexadecanoyl, n-C16:0) + Phosphate  (periplasm)
   Genes: WP_011281326.1

126. Phosphatidylglycerol phosphate phosphatase (periplasm, n-C16:1), EC 3.1.3.27
   H2O + Phosphatidylglycerophosphate (dihexadec-9-enoyl, n-C16:1) → Phosphatidylglycerol (dihexadec-9-enoyl, n-C16:1) + Phosphate  (periplasm)
   Genes: WP_011281326.1

127. Phosphatidylglycerol phosphate phosphatase (periplasm, n-C18:0), EC 3.1.3.27
   H2O + Phosphatidylglycerophosphate (dioctadecanoyl, n-C18:0) → Phosphatidylglycerol (dioctadecanoyl, n-C18:0) + Phosphate  (periplasm)
   Genes: WP_011281326.1

128. Phosphatidylglycerol phosphate phosphatase (periplasm, n-C18:1), EC 3.1.3.27
   H2O + Phosphatidylglycerophosphate (dioctadec-11-enoyl, n-C18:1) → Phosphatidylglycerol (dioctadec-11-enoyl, n-C18:1) + Phosphate  (periplasm)
   Genes: WP_011281326.1

129. Phospholipase A1 (phosphatidylethanolamine, n-C12:0) (periplasm)
   H2O + Phosphatidylethanolamine (didodecanoyl, n-C12:0) → 2-Acyl-sn-glycero-3-phosphoethanolamine (n-C12:0) + Dodecanoate (n-C12:0) + H+  (periplasm)
   Genes: WP_011279540.1

130. Phospholipase A1 (phosphatidylethanolamine, n-C14:0) (periplasm)
   H2O + Phosphatidylethanolamine (ditetradecanoyl, n-C14:0) → 2-Acyl-sn-glycero-3-phosphoethanolamine (n-C14:0) + H+ + Tetradecanoate (n-C14:0)  (periplasm)
   Genes: WP_011279540.1

131. Phospholipase A1 (phosphatidylethanolamine, n-C14:1) (periplasm)
   H2O + Phosphatidylethanolamine (ditetradec-7-enoyl, n-C14:1) → 2-Acyl-sn-glycero-3-phosphoethanolamine (n-C14:1) + H+ + Tetradecenoate (n-C14:1)  (periplasm)
   Genes: WP_011279540.1

132. Phospholipase A1 (phosphatidylethanolamine, n-C16:1) (periplasm)
   H2O + Phosphatidylethanolamine (dihexadec-9enoyl, n-C16:1) → 2-Acyl-sn-glycero-3-phosphoethanolamine (n-C16:1) + H+ + Hexadecenoate (n-C16:1)  (periplasm)
   Genes: WP_011279540.1

133. Phospholipase A1 (phosphatidylethanolamine, n-C18:0) (periplasm), EC 3.1.1.32
   H2O + Phosphatidylethanolamine (dioctadecanoyl, n-C18:0) → 2-Acyl-sn-glycero-3-phosphoethanolamine (n-C18:0) + H+ + Octadecanoate (n-C18:0)  (periplasm)
   Genes: WP_011279540.1

134. Phospholipase A1 (phosphatidylethanolamine, n-C18:1) (periplasm)
   H2O + Phosphatidylethanolamine (dioctadec-11-enoyl, n-C18:1) → 2-Acyl-sn-glycero-3-phosphoethanolamine (n-C18:1) + H+ + Octadecenoate (n-C18:1)  (periplasm)
   Genes: WP_011279540.1

135. Phospholipase A2 (phosphatidylethanolamine, n-C12:0) (periplasm)
   H2O + Phosphatidylethanolamine (didodecanoyl, n-C12:0) → 1-Acyl-sn-glycero-3-phosphoethanolamine (n-C12:0) + Dodecanoate (n-C12:0) + H+  (periplasm)
   Genes: WP_011279540.1

136. Lysophospholipase L1 (2-acylglycerophosphoethanolamine, n-C12:0) (periplasm)
   1-Acyl-sn-glycero-3-phosphoethanolamine (n-C12:0) + H2O → Dodecanoate (n-C12:0) + Sn-Glycero-3-phosphoethanolamine + H+  (periplasm)
   Genes: WP_011281366.1

137. Phospholipase A2 (phosphatidylethanolamine, n-C14:0) (periplasm)
   H2O + Phosphatidylethanolamine (ditetradecanoyl, n-C14:0) → 1-Acyl-sn-glycero-3-phosphoethanolamine (n-C14:0) + H+ + Tetradecanoate (n-C14:0)  (periplasm)
   Genes: WP_011279540.1

138. Lysophospholipase L1 (2-acylglycerophosphoethanolamine, n-C14:0) (periplasm)
   1-Acyl-sn-glycero-3-phosphoethanolamine (n-C14:0) + H2O → Sn-Glycero-3-phosphoethanolamine + H+ + Tetradecanoate (n-C14:0)  (periplasm)
   Genes: WP_011281366.1

139. Phospholipase A2 (phosphatidylethanolamine, n-C14:1) (periplasm)
   H2O + Phosphatidylethanolamine (ditetradec-7-enoyl, n-C14:1) → 1-Acyl-sn-glycero-3-phosphoethanolamine (n-C14:1) + H+ + Tetradecenoate (n-C14:1)  (periplasm)
   Genes: WP_011279540.1

140. Lysophospholipase L1 (2-acylglycerophosphoethanolamine, n-C14:1) (periplasm)
   1-Acyl-sn-glycero-3-phosphoethanolamine (n-C14:1) + H2O → Sn-Glycero-3-phosphoethanolamine + H+ + Tetradecenoate (n-C14:1)  (periplasm)
   Genes: WP_011281366.1

141. Phospholipase A2 (phosphatidylethanolamine, n-C16:0) (periplasm)
   H2O + Phosphatidylethanolamine (dihexadecanoyl, n-C16:0) → 1-Acyl-sn-glycero-3-phosphoethanolamine (n-C16:0) + H+ + Hexadecanoate (n-C16:0)  (periplasm)
   Genes: WP_011279540.1

142. Lysophospholipase L1 (2-acylglycerophosphoethanolamine, n-C16:0) (periplasm)
   1-Acyl-sn-glycero-3-phosphoethanolamine (n-C16:0) + H2O → Sn-Glycero-3-phosphoethanolamine + H+ + Hexadecanoate (n-C16:0)  (periplasm)
   Genes: WP_011281366.1

143. Phospholipase A2 (phosphatidylethanolamine, n-C16:1) (periplasm)
   H2O + Phosphatidylethanolamine (dihexadec-9enoyl, n-C16:1) → 1-Acyl-sn-glycero-3-phosphoethanolamine (n-C16:1) + H+ + Hexadecenoate (n-C16:1)  (periplasm)
   Genes: WP_011279540.1

144. Lysophospholipase L1 (2-acylglycerophosphoethanolamine, n-C16:1) (periplasm)
   1-Acyl-sn-glycero-3-phosphoethanolamine (n-C16:1) + H2O → Sn-Glycero-3-phosphoethanolamine + H+ + Hexadecenoate (n-C16:1)  (periplasm)
   Genes: WP_011281366.1

145. Phospholipase A2 (phosphatidylethanolamine, n-C18:0) (periplasm)
   H2O + Phosphatidylethanolamine (dioctadecanoyl, n-C18:0) → 1-Acyl-sn-glycero-3-phosphoethanolamine (n-C18:0) + H+ + Octadecanoate (n-C18:0)  (periplasm)
   Genes: WP_011279540.1

146. Lysophospholipase L1 (2-acylglycerophosphoethanolamine, n-C18:0) (periplasm)
   1-Acyl-sn-glycero-3-phosphoethanolamine (n-C18:0) + H2O → Sn-Glycero-3-phosphoethanolamine + H+ + Octadecanoate (n-C18:0)  (periplasm)
   Genes: WP_011281366.1

147. Phospholipase A2 (phosphatidylethanolamine, n-C18:1) (periplasm)
   H2O + Phosphatidylethanolamine (dioctadec-11-enoyl, n-C18:1) → 1-Acyl-sn-glycero-3-phosphoethanolamine (n-C18:1) + H+ + Octadecenoate (n-C18:1)  (periplasm)
   Genes: WP_011279540.1

148. Lysophospholipase L1 (2-acylglycerophosphoethanolamine, n-C18:1) (periplasm)
   1-Acyl-sn-glycero-3-phosphoethanolamine (n-C18:1) + H2O → Sn-Glycero-3-phosphoethanolamine + H+ + Octadecenoate (n-C18:1)  (periplasm)
   Genes: WP_011281366.1

Subsystem: Glycerophospholipid metabolism